D-ribose degradation in Micromonospora rifamycinica

Class: Carbohydrate metabolism. Proteins placed by automatic annotation (unreviewed entries).

Sub-pathway: D-ribose 5-phosphate from beta-D-ribopyranose
Step 2 of 2: ribokinase (EC 2.7.1.15). Genes: rbsK (GA0070623_1321, A0A109IJV5), rbsK (GA0070623_2436, A0A109ILU1)
  D-ribose + ATP = D-ribose 5-phosphate + ADP + H(+) [RHEA:13697]
